DNA replication - Mycobacterium shigaense
KEGG pathway mshg03030
Organism: Mycobacterium shigaense (Prokaryotes > Bacteria > Actinomycetota > Mycobacterium)
The steps and any description are KEGG's general ones. This genome's genes are matched to them by orthology.
Class: Genetic Information Processing > Replication and repair

[Genes]
* MSG_03083: hypothetical protein [K02342; EC 2.7.7.7]
* dnaQ (MSG_04721): DNA polymerase III subunit epsilon [K02342; EC 2.7.7.7]
* dnaE1 (MSG_02225): DNA polymerase III subunit alpha [K02337; EC 2.7.7.7]
* dnaZX (MSG_04732): DNA polymerase III subunit gamma/tau [K02343; EC 2.7.7.7]
* MSG_04633: DNA polymerase [K02341; EC 2.7.7.7]
* MSG_03409: hypothetical protein [K02340; EC 2.7.7.7]
* dnaN (MSG_00002): DNA polymerase III subunit beta [K02338; EC 2.7.7.7]
* MSG_00080: replicative DNA helicase [K02314; EC 5.6.2.3]
* dnaG (MSG_03345): DNA primase [K02316; EC 2.7.7.101]
* MSG_03483: single-stranded DNA-binding protein [K03111]
* ssb (MSG_00077): single-stranded DNA-binding protein [K03111]
* MSG_03133: bifunctional RNase H/acid phosphatase [K22316; EC 3.1.26.4, 3.1.3.73]
* rnhB (MSG_01665): ribonuclease HII [K03470; EC 3.1.26.4]
* MSG_02289: DNA polymerase I [K02335; EC 2.7.7.7]
* ligA (MSG_01556): DNA ligase A [K01972; EC 6.5.1.2]
